(S)-3-hydroxy-3-methylglutaryl-CoA degradation in Ameiurus melas

Class: Metabolic intermediate metabolism. Proteins placed by automatic annotation (unreviewed entries).

Sub-pathway: acetoacetate from (S)-3-hydroxy-3-methylglutaryl-CoA
Step 1 of 1: hydroxymethylglutaryl-CoA lyase (EC 4.1.3.4). Genes: AMELA_G00128780 (A0A7J6ANW3)
  (3S)-3-hydroxy-3-methylglutaryl-CoA = acetoacetate + acetyl-CoA [RHEA:24404]
